A KEGG organism pathway
Organism: Candidozyma auris (Eukaryotes > Fungi > Ascomycetes > Pichiomycetes)
Derived from the reference map by orthology, which does not show that the pathway is active here.

## Reaction sequence 1
1. L-Glutamine => Carbamoyl phosphate. 2 ATP + L-Glutamine + HCO3- + H2O <=> 2 ADP + Orthophosphate + L-Glutamate + Carbamoyl phosphate (R00575, EC 6.3.5.5). Catalysed by carbamoyl-phosphate synthase large subunit: CJI96_0005023; carbamoyl-phosphate synthase small subunit: CJI96_0004017; carbamoyl-phosphate synthase / aspartate carbamoyltransferase: CJI96_0002752.
2. Carbamoyl phosphate => N-Carbamoyl-L-aspartate. Carbamoyl phosphate + L-Aspartate <=> Orthophosphate + N-Carbamoyl-L-aspartate (R01397, EC 2.1.3.2). Catalysed by carbamoyl-phosphate synthase / aspartate carbamoyltransferase: CJI96_0002752.
3. N-Carbamoyl-L-aspartate <=> (S)-Dihydroorotate. (S)-Dihydroorotate + H2O <=> N-Carbamoyl-L-aspartate (R01993, EC 3.5.2.3). Catalysed by dihydroorotase: CJI96_0000724.
4. (S)-Dihydroorotate <=> Orotate. (S)-Dihydroorotate + Quinone <=> Orotate + Hydroquinone (R01868, EC 1.3.5.2). Catalysed by dihydroorotate dehydrogenase: CJI96_0000584.
5. Orotate + 5-Phospho-alpha-D-ribose 1-diphosphate <=> Orotidine 5'-phosphate. Orotidine 5'-phosphate + Diphosphate <=> Orotate + 5-Phospho-alpha-D-ribose 1-diphosphate (R01870, EC 2.4.2.10). Catalysed by orotate phosphoribosyltransferase: CJI96_0000222.
6. Orotidine 5'-phosphate => UMP. Orotidine 5'-phosphate <=> UMP + CO2 (R00965, EC 4.1.1.23). Catalysed by orotidine-5'-phosphate decarboxylase: CJI96_0001846.

## Reaction sequence 2
1. UDP => dUDP. dUDP + Thioredoxin disulfide + H2O <=> Thioredoxin + UDP (R02018, EC 1.17.4.1). Catalysed by ribonucleoside-diphosphate reductase subunit M1: CJI96_0003902, CJI96_0004550; ribonucleoside-diphosphate reductase subunit M2: CJI96_0003755.
2. dUDP <=> dUTP. ATP + dUDP <=> ADP + dUTP (R02331, EC 2.7.4.6). Catalysed by nucleoside-diphosphate kinase: CJI96_0003282.
3. dUTP => dUMP. dUTP + H2O <=> dUMP + Diphosphate (R02100, EC 3.6.1.23). Catalysed by dUTP diphosphatase: CJI96_0002695.
4. dUMP => dTMP. dUMP + 5,10-Methylenetetrahydrofolate <=> Dihydrofolate + dTMP (R02101, EC 2.1.1.45). Catalysed by thymidylate synthase: CJI96_0003808.
5. dTMP => dTDP. ATP + dTMP <=> ADP + dTDP (R02094, EC 2.7.4.9). Catalysed by dTMP kinase: CJI96_0003082.
6. dTDP <=> dTTP. ATP + dTDP <=> ADP + dTTP (R02093, EC 2.7.4.6). Catalysed by nucleoside-diphosphate kinase: CJI96_0003282.

## Reaction sequence 3
1. UMP <=> UDP. ATP + UMP <=> ADP + UDP (R00158, EC 2.7.4.14). Catalysed by UMP-CMP kinase: CJI96_0001463.
2. UDP <=> UTP. ATP + UDP <=> ADP + UTP (R00156, EC 2.7.4.6). Catalysed by nucleoside-diphosphate kinase: CJI96_0003282.
3. UTP => CTP. ATP + UTP + Ammonia <=> ADP + Orthophosphate + CTP (R00571, EC 6.3.4.2). Catalysed by CTP synthase: CJI96_0005415. Alternatively: ATP + UTP + L-Glutamine + H2O <=> ADP + Orthophosphate + CTP + L-Glutamate (R00573, EC 6.3.4.2). Catalysed by CTP synthase: CJI96_0005415.
4. CTP <=> CDP. ATP + CDP <=> ADP + CTP (R00570, EC 2.7.4.6). Catalysed by nucleoside-diphosphate kinase: CJI96_0003282.

## Reaction sequence 4
1. ADP => dADP. dADP + Thioredoxin disulfide + H2O <=> Thioredoxin + ADP (R02017, EC 1.17.4.1). Catalysed by ribonucleoside-diphosphate reductase subunit M1: CJI96_0003902, CJI96_0004550; ribonucleoside-diphosphate reductase subunit M2: CJI96_0003755.
2. dADP => dATP. ATP + dADP <=> ADP + dATP (R01137, EC 2.7.4.6). Catalysed by nucleoside-diphosphate kinase: CJI96_0003282.
3. New starting compound: GDP => dGDP. dGDP + Thioredoxin disulfide + H2O <=> GDP + Thioredoxin (R02019, EC 1.17.4.1). Catalysed by ribonucleoside-diphosphate reductase subunit M1: CJI96_0003902, CJI96_0004550; ribonucleoside-diphosphate reductase subunit M2: CJI96_0003755.
4. dGDP => dGTP. ATP + dGDP <=> ADP + dGTP (R01857, EC 2.7.4.6). Catalysed by nucleoside-diphosphate kinase: CJI96_0003282.
5. New starting compound: CDP => dCDP. dCDP + Thioredoxin disulfide + H2O <=> Thioredoxin + CDP (R02024, EC 1.17.4.1). Catalysed by ribonucleoside-diphosphate reductase subunit M1: CJI96_0003902, CJI96_0004550; ribonucleoside-diphosphate reductase subunit M2: CJI96_0003755.
6. dCDP <=> dCTP. ATP + dCDP <=> ADP + dCTP (R02326, EC 2.7.4.6). Catalysed by nucleoside-diphosphate kinase: CJI96_0003282.
7. New starting compound: UDP => dUDP. Reaction R02018 (CJI96_0003902, CJI96_0004550, CJI96_0003755), as in step 1 of reaction sequence 2.
8. dUDP <=> dUTP. Reaction R02331 (CJI96_0003282), as in step 2 of reaction sequence 2.

## Further reactions
- 3-Oxopropanoate => 3-Hydroxypropanoate. 3-Hydroxypropanoate + NADP+ <=> 3-Oxopropanoate + NADPH + H+ (R09289, EC 1.1.1.-). Catalysed by 3-hydroxy acid dehydrogenase / malonic semialdehyde reductase: CJI96_0001829.
- Uracil => UMP. UMP + Diphosphate <=> Uracil + 5-Phospho-alpha-D-ribose 1-diphosphate (R00966, EC 2.4.2.9). Catalysed by uracil phosphoribosyltransferase: CJI96_0002603.
- UMP => Uridine. UMP + H2O <=> Uridine + Orthophosphate (R00963, EC 3.1.3.5). Catalysed by 5'/3'-nucleotidase: CJI96_0000079, CJI96_0000080.
- Uridine => UMP. ATP + Uridine <=> ADP + UMP (R00964, EC 2.7.1.48). Catalysed by uridine kinase: CJI96_0000178, CJI96_0003876.
- Uracil <=> Pseudouridine 5'-phosphate. Uracil + D-Ribose 5-phosphate <=> Pseudouridine 5'-phosphate + H2O (R01055, EC 4.2.1.70). Catalysed by pseudouridylate synthase / pseudouridine kinase: CJI96_0003947.
- Uridine => UMP. UTP + Uridine <=> UDP + UMP (R00967). Catalysed by uridine kinase: CJI96_0000178, CJI96_0003876.
- Uridine => UMP. GTP + Uridine <=> GDP + UMP (R00968, EC 2.7.1.48). Catalysed by uridine kinase: CJI96_0000178, CJI96_0003876.
- Uridine => UMP. ITP + Uridine <=> IDP + UMP (R00970). Catalysed by uridine kinase: CJI96_0000178, CJI96_0003876.
- Uridine => Uracil. Uridine + H2O <=> Uracil + D-Ribose (R01080, EC 3.2.2.3). Catalysed by uridine nucleosidase: CJI96_0003968.
- Uridine => UMP. dGTP + Uridine <=> dGDP + UMP (R01880). Catalysed by uridine kinase: CJI96_0000178, CJI96_0003876.
- Uridine => UMP. dTTP + Uridine <=> dTDP + UMP (R02097). Catalysed by uridine kinase: CJI96_0000178, CJI96_0003876.
- Uridine => UMP. dCTP + Uridine <=> dCDP + UMP (R02327). Catalysed by uridine kinase: CJI96_0000178, CJI96_0003876.
- Uridine => UMP. dUTP + Uridine <=> dUDP + UMP (R02332). Catalysed by uridine kinase: CJI96_0000178, CJI96_0003876.
- UDP => UMP. UDP + H2O <=> UMP + Orthophosphate (R00155, EC 3.6.1.5). Catalysed by Golgi apyrase: CJI96_0002764, CJI96_0003187.
- dUMP => dUDP. ATP + dUMP <=> ADP + dUDP (R02098, EC 2.7.4.9). Catalysed by dTMP kinase: CJI96_0003082.
- dUMP => Deoxyuridine. dUMP + H2O <=> Deoxyuridine + Orthophosphate (R02102, EC 3.1.3.5, 3.1.3.89). Catalysed by 5'/3'-nucleotidase: CJI96_0000079, CJI96_0000080; 5'-deoxynucleotidase: CJI96_0001067.
- dTMP => Thymidine. dTMP + H2O <=> Thymidine + Orthophosphate (R01569, EC 3.1.3.5, 3.1.3.89). Catalysed by 5'/3'-nucleotidase: CJI96_0000079, CJI96_0000080; 5'-deoxynucleotidase: CJI96_0001067.
- dTDP => dTMP. dTDP + H2O <=> dTMP + Orthophosphate (R02092, EC 3.6.1.5). Catalysed by Golgi apyrase: CJI96_0002764, CJI96_0003187.
- dTTP => dTDP. dTTP + H2O <=> dTDP + Orthophosphate (R02095, EC 3.6.1.5). Catalysed by Golgi apyrase: CJI96_0002764, CJI96_0003187.
- dTTP => dTMP. dTTP + H2O <=> dTMP + Diphosphate (R11323, EC 3.6.1.-). Catalysed by nucleoside triphosphate pyrophosphatase: CJI96_0004414.
- UTP => UDP. UTP + H2O <=> UDP + Orthophosphate (R00159, EC 3.6.1.5). Catalysed by Golgi apyrase: CJI96_0002764, CJI96_0003187.
- UTP => UMP. UTP + H2O <=> UMP + Diphosphate (R00662, EC 3.6.1.-). Catalysed by nucleoside triphosphate pyrophosphatase: CJI96_0004414.
- CTP => CMP. CTP + H2O <=> CMP + Diphosphate (R00515, EC 3.6.1.-). Catalysed by nucleoside triphosphate pyrophosphatase: CJI96_0004414.
- Cytosine => Uracil. Cytosine + H2O <=> Uracil + Ammonia (R00974, EC 3.5.4.1). Catalysed by cytosine/creatinine deaminase: CJI96_0004182.
- Cytidine => CMP. ATP + Cytidine <=> ADP + CMP (R00513, EC 2.7.1.48). Catalysed by uridine kinase: CJI96_0000178, CJI96_0003876.
- CMP => Cytidine. CMP + H2O <=> Cytidine + Orthophosphate (R00511, EC 3.1.3.5). Catalysed by 5'/3'-nucleotidase: CJI96_0000079, CJI96_0000080.
- Cytidine => CMP. UTP + Cytidine <=> UDP + CMP (R00516). Catalysed by uridine kinase: CJI96_0000178, CJI96_0003876.
- CMP <=> CDP. ATP + CMP <=> ADP + CDP (R00512, EC 2.7.4.14). Catalysed by UMP-CMP kinase: CJI96_0001463.
- CDP => CMP. CDP + H2O <=> CMP + Orthophosphate (R00514, EC 3.6.1.5). Catalysed by Golgi apyrase: CJI96_0002764, CJI96_0003187.
- dCMP => dUMP. dCMP + H2O <=> dUMP + Ammonia (R01663, EC 3.5.4.12). Catalysed by dCMP deaminase: CJI96_0002779.
- dCMP => Deoxycytidine. dCMP + H2O <=> Deoxycytidine + Orthophosphate (R01664, EC 3.1.3.5, 3.1.3.89). Catalysed by 5'/3'-nucleotidase: CJI96_0000079, CJI96_0000080; 5'-deoxynucleotidase: CJI96_0001067.
- dCMP <=> dCDP. ATP + dCMP <=> ADP + dCDP (R01665, EC 2.7.4.14). Catalysed by UMP-CMP kinase: CJI96_0001463.
- 2'-Deoxy-5-hydroxymethylcytidine-5'-diphosphate => 2'-Deoxy-5-hydroxymethylcytidine-5'-triphosphate. 2'-Deoxy-5-hydroxymethylcytidine-5'-diphosphate + ATP <=> 2'-Deoxy-5-hydroxymethylcytidine-5'-triphosphate + ADP (R00139, EC 2.7.4.6). Catalysed by nucleoside-diphosphate kinase: CJI96_0003282.
- Deoxycytidine => Deoxyuridine. Deoxycytidine + H2O <=> Deoxyuridine + Ammonia (R02485, EC 3.5.4.5). Catalysed by cytidine deaminase: CJI96_0002298.
- Cytidine => CMP. GTP + Cytidine <=> GDP + CMP (R00517, EC 2.7.1.48). Catalysed by uridine kinase: CJI96_0000178, CJI96_0003876.
- Cytidine => CMP. dATP + Cytidine <=> dADP + CMP (R01548). Catalysed by uridine kinase: CJI96_0000178, CJI96_0003876.
- Cytidine => Uridine. Cytidine + H2O <=> Uridine + Ammonia (R01878, EC 3.5.4.5). Catalysed by cytidine deaminase: CJI96_0002298.
- Cytidine => CMP. dGTP + Cytidine <=> dGDP + CMP (R02091). Catalysed by uridine kinase: CJI96_0000178, CJI96_0003876.
- Cytidine => CMP. dCTP + Cytidine <=> dCDP + CMP (R02371). Catalysed by uridine kinase: CJI96_0000178, CJI96_0003876.
- Cytidine => CMP. dUTP + Cytidine <=> dUDP + CMP (R02372). Catalysed by uridine kinase: CJI96_0000178, CJI96_0003876.
- CTP => CDP. CTP + H2O <=> CDP + Orthophosphate (R00569, EC 3.6.1.5). Catalysed by Golgi apyrase: CJI96_0002764, CJI96_0003187.
- 5-Methylcytosine => Thymine. 5-Methylcytosine + H2O <=> Thymine + Ammonia (R01411, EC 3.5.4.1). Catalysed by cytosine/creatinine deaminase: CJI96_0004182.
- Pseudouridine => Pseudouridine 5'-phosphate. ATP + Pseudouridine <=> ADP + Pseudouridine 5'-phosphate (R03315, EC 2.7.1.83). Catalysed by pseudouridylate synthase / pseudouridine kinase: CJI96_0003947.
- 3'-UMP => Uridine. 3'-UMP + H2O <=> Uridine + Orthophosphate (R01877, EC 3.1.3.6). Catalysed by 5'/3'-nucleotidase: CJI96_0000079, CJI96_0000080.
- 3'-CMP => Cytidine. 3'-CMP + H2O <=> Cytidine + Orthophosphate (R02370, EC 3.1.3.6). Catalysed by 5'/3'-nucleotidase: CJI96_0000079, CJI96_0000080.

The pathway described above: Pyrimidine metabolism - Candidozyma auris
KEGG pathway caur00240
Class: Metabolism > Nucleotide metabolism

## Modules complete in this genome
- De novo pyrimidine biosynthesis, glutamine (+ PRPP) => UMP (M00051)
- Pyrimidine ribonucleotide biosynthesis, UMP => UDP/UTP,CDP/CTP (M00052)
- Deoxyribonucleotide biosynthesis, ADP/GDP/CDP/UDP => dATP/dGTP/dCTP/dUTP (M00053)
- Pyrimidine deoxyribonucleotide biosynthesis, UDP => dTTP (M00938)
